# Chloroalkane and chloroalkene degradation - Pseudoalteromonas espejiana
KEGG pathway pea00625
Organism: Pseudoalteromonas espejiana (Prokaryotes > Bacteria > other Gammaproteobacteria > Pseudoalteromonas)
Projected from a reference pathway through KEGG orthologs, so not all of it need apply to this organism.
Class: Metabolism > Xenobiotics biodegradation and metabolism

## Reactions
* Chloroacetic acid => Glycolate. Chloroacetic acid + H2O <=> Glycolate + Hydrochloric acid (R05287, EC 3.8.1.2). Catalysed by 2-haloacid dehalogenase: PESP_a1559, PESP_b0027.
* trans-3-Chloro-2-propene-1-ol => trans-3-Chloroallyl aldehyde. trans-3-Chloro-2-propene-1-ol + NAD+ <=> trans-3-Chloroallyl aldehyde + NADH + H+ (R05233, EC 1.1.1.1). Catalysed by S-(hydroxymethyl)glutathione dehydrogenase / alcohol dehydrogenase: frmA (PESP_a1787).
* cis-3-Chloro-2-propene-1-ol => cis-3-Chloroallyl aldehyde. cis-3-Chloro-2-propene-1-ol + NAD+ <=> cis-3-Chloroallyl aldehyde + NADH + H+ (R05234, EC 1.1.1.1). Catalysed by S-(hydroxymethyl)glutathione dehydrogenase / alcohol dehydrogenase: frmA.
